FAT4
Organism: Gallus gallus

Receptors in cell-cell communication lists:
DCHS1: listed by ConnectomeDB2025; inferred from the human pair; PMID 21303848, 24056717, 28826487